Organism: Kazachstania africana CBS 2517. Proteins placed by automatic annotation (unreviewed entries).

Sub-pathway: 2-hydroxy-3-oxobutyl phosphate from D-ribulose 5-phosphate
Step 1 of 1: 3,4-dihydroxy-2-butanone-4-phosphate synthase (EC 4.1.99.12). Genes: KAFR0C01420 (KAFR_0C01420, H2ARY5), KAFR0G01290 (KAFR_0G01290, H2AXR3)
  D-ribulose 5-phosphate = (2S)-2-hydroxy-3-oxobutyl phosphate + formate + H(+) [RHEA:18457]

Sub-pathway: riboflavin from 2-hydroxy-3-oxobutyl phosphate and 5-amino-6-(D-ribitylamino)uracil
Step 1 of 2: 6,7-dimethyl-8-ribityllumazine synthase (EC 2.5.1.78). Genes: KAFR0A08640 (KAFR_0A08640, H2APJ8)
  (2S)-2-hydroxy-3-oxobutyl phosphate + 5-amino-6-(D-ribitylamino)uracil = 6,7-dimethyl-8-(1-D-ribityl)lumazine + phosphate + 2 H2O + H(+) [RHEA:26152]

Not placed at a step:
Member: 2,5-diamino-6-(ribosylamino)-4(3H)-pyrimidinone 5'-phosphate reductase (EC 1.1.1.302). Genes: KAFR0G01390 (KAFR_0G01390, H2AXS3)
  2,5-diamino-6-(1-D-ribitylamino)pyrimidin-4(3H)-one 5'-phosphate + NADP(+) = 2,5-diamino-6-(1-D-ribosylamino)pyrimidin-4(3H)-one 5'-phosphate + NADPH + H(+) [RHEA:27278]
  2,5-diamino-6-(1-D-ribitylamino)pyrimidin-4(3H)-one 5'-phosphate + NAD(+) = 2,5-diamino-6-(1-D-ribosylamino)pyrimidin-4(3H)-one 5'-phosphate + NADH + H(+) [RHEA:27274]

Pathway: riboflavin biosynthesis (cofactor biosynthesis) in Kazachstania africana CBS 2517.
